Organism: Cenchrus purpureus
Source: MapMan bin assignment (PLAZA 5.0)

Genes assigned to this bin (2):
- GWHGAORA043784
- GWHGAORA032572

MapMan bin: Solute transport > primary active transport > V-type ATPase complex > membrane V0 subcomplex > subunit d
Identifier: 24.1.1.1.3
Parent bin: Solute transport > primary active transport > V-type ATPase complex > membrane V0 subcomplex
